Bacterial chemotaxis - Leptospirillum sp. Group II
KEGG pathway leg02030
Organism: Leptospirillum sp. Group II (Prokaryotes > Bacteria > Nitrospirota > Leptospirillum)
Derived from the reference map by orthology, which does not show that the pathway is active here.
Class: Cellular Processes > Cell motility

Interactions and regulation (reference wiring, genes placed by orthology)
  ABH19_01290 [cheA] activates ABH19_01295 [cheY] and ABH19_08415 [cheV] by phosphorylation.
  ABH19_01295 [cheY] acts indirectly on the complex of ABH19_01205 [fliN] + ABH19_12470 [fliM] + ABH19_01160 [fliG].
  The complex of ABH19_01205 [fliN] + ABH19_12470 [fliM] + ABH19_01160 [fliG] acts indirectly on the complex of ABH19_01270 [motA] + ABH19_01265 [motB]/ABH19_02375 [motB].
  ABH19_01300 [cheR] activates and inhibits ABH19_01060 [mcp] group (ABH19_01060 [mcp], ABH19_01280 [mcp], ABH19_05995 [mcp], ABH19_11390 [mcp]) by methylation.
  ABH19_01060 [mcp] group activates the complex of ABH19_01275 [cheW] + ABH19_01290 [cheA].
  ABH19_08910 [cheZ] inhibits ABH19_01295 [cheY] by dephosphorylation.
  ABH19_01205 [fliN] inhibits ABH19_01295 [cheY] by dephosphorylation.

Genes
  ABH19_01060: hypothetical protein [K03406]
  ABH19_01280: chemotaxis protein [K03406]
  ABH19_05995: hypothetical protein [K03406]
  ABH19_11390: hypothetical protein [K03406]
  ABH19_01290: histidine kinase [K03407; EC 2.7.13.3]
  ABH19_01275: chemotaxis protein [K03408]
  ABH19_01295: histidine kinase [K03413]
  ABH19_08910: hypothetical protein [K03414]
  ABH19_08415: chemotaxis protein CheV [K03415]
  ABH19_01300: hypothetical protein [K00575; EC 2.1.1.80]
  ABH19_01160: flagellar motor switch protein [K02410]
  ABH19_12470: flagellar motor switch protein FliM [K02416]
  ABH19_01205: flagellar motor switch protein FliN [K02417]
  ABH19_01270: flagellar motor protein MotA [K02556]
  ABH19_01265: flagellar motor protein [K02557]
  ABH19_02375: flagellar motor protein [K02557]
